A KEGG organism pathway
Organism: Comamonas terrigena (Prokaryotes > Bacteria > Betaproteobacteria > Comamonas)
Genes are placed on KEGG's reference pathway by orthology. The organism may not use every step.
Only part of this genome's gene assignments is listed here.

Reaction sequence 1
Step 1: D-Ribulose 5-phosphate <=> D-Arabinose 5-phosphate. D-Arabinose 5-phosphate <=> D-Ribulose 5-phosphate (R01530, EC 5.3.1.13). Catalysed by arabinose-5-phosphate isomerase: kpsF (CT3_41470).
Step 2: D-Arabinose 5-phosphate => 3-Deoxy-D-manno-octulosonate 8-phosphate. 3-Deoxy-D-manno-octulosonate 8-phosphate + Orthophosphate <=> Phosphoenolpyruvate + D-Arabinose 5-phosphate + H2O (R03254, EC 2.5.1.55). Catalysed by 2-dehydro-3-deoxyphosphooctonate aldolase (KDO 8-P synthase): kdsA1 (CT3_12140).
Step 3: 3-Deoxy-D-manno-octulosonate 8-phosphate => 3-Deoxy-D-manno-octulosonate. 3-Deoxy-D-manno-octulosonate 8-phosphate + H2O <=> 3-Deoxy-D-manno-octulosonate + Orthophosphate (R03350, EC 3.1.3.45). Catalysed by 3-deoxy-D-manno-octulosonate 8-phosphate phosphatase (KDO 8-P phosphatase): CT3_41460.
Step 4: 3-Deoxy-D-manno-octulosonate => CMP-3-deoxy-D-manno-octulosonate. CTP + 3-Deoxy-D-manno-octulosonate <=> Diphosphate + CMP-3-deoxy-D-manno-octulosonate (R03351, EC 2.7.7.38). Catalysed by 3-deoxy-manno-octulosonate cytidylyltransferase (CMP-KDO synthetase): kdsB (CT3_20920).

Reaction sequence 2
Step 1: D-Glucose 1-phosphate => dTDP-glucose. dTTP + D-Glucose 1-phosphate <=> Diphosphate + dTDP-glucose (R02328, EC 2.7.7.24). Catalysed by glucose-1-phosphate thymidylyltransferase: CT3_36580.
Step 2: dTDP-glucose => dTDP-4-oxo-6-deoxy-D-glucose. dTDP-glucose <=> dTDP-4-oxo-6-deoxy-D-glucose + H2O (R06513, EC 4.2.1.46). Catalysed by dTDP-glucose 4,6-dehydratase: rmlB (CT3_36600).
Step 3: dTDP-4-oxo-6-deoxy-D-glucose <=> dTDP-4-dehydro-beta-L-rhamnose (R06514, EC 5.1.3.13). Catalysed by dTDP-4-dehydrorhamnose 3,5-epimerase: CT3_36570.
Step 4: dTDP-4-dehydro-beta-L-rhamnose => dTDP-L-rhamnose. dTDP-L-rhamnose + NADP+ <=> dTDP-4-dehydro-beta-L-rhamnose + NADPH + H+ (R02777, EC 1.1.1.133). Catalysed by dTDP-4-dehydrorhamnose reductase: CT3_36590.

Reaction sequence 3 (genes listed for only part of it)
Step 1: Sedoheptulose 7-phosphate <=> D-glycero-alpha-D-manno-Heptose 7-phosphate (R09769, EC 5.3.1.28). Catalysed by D-sedoheptulose 7-phosphate isomerase: CT3_38370.
Step 2: D-glycero-alpha-D-manno-Heptose 7-phosphate => D-glycero-alpha-D-manno-Heptose 1,7-bisphosphate. Reaction R09770.
Step 3: D-glycero-alpha-D-manno-Heptose 1,7-bisphosphate => D-glycero-alpha-D-manno-Heptose 1-phosphate. D-glycero-alpha-D-manno-Heptose 1,7-bisphosphate + H2O <=> D-glycero-alpha-D-manno-Heptose 1-phosphate + Orthophosphate (R09771, EC 3.1.3.83). Catalysed by D-glycero-D-manno-heptose 1,7-bisphosphate phosphatase: CT3_36660.
Step 4: D-glycero-alpha-D-manno-Heptose 1-phosphate => GDP-D-glycero-alpha-D-manno-heptose. Reaction R09772.

Further reactions
UDP-N-acetyl-alpha-D-glucosamine => UDP-2-acetamido-2,6-dideoxy-beta-L-arabino-hexos-4-ulose. UDP-N-acetyl-alpha-D-glucosamine <=> UDP-2-acetamido-2,6-dideoxy-beta-L-arabino-hexos-4-ulose + H2O (R09697, EC 4.2.1.115). Catalysed by UDP-N-acetylglucosamine 4,6-dehydratase: wbjB (CT3_36490).
Sedoheptulose 7-phosphate <=> D-glycero-beta-D-manno-Heptose 7-phosphate (R05645, EC 5.3.1.28). Catalysed by D-sedoheptulose 7-phosphate isomerase: CT3_38370.
D-glycero-beta-D-manno-Heptose 1,7-bisphosphate => D-glycero-beta-D-manno-Heptose 1-phosphate. D-glycero-beta-D-manno-Heptose 1,7-bisphosphate + H2O <=> D-glycero-beta-D-manno-Heptose 1-phosphate + Orthophosphate (R05647, EC 3.1.3.82). Catalysed by D-glycero-D-manno-heptose 1,7-bisphosphate phosphatase: CT3_36660.
CDP-4-dehydro-6-deoxy-D-glucose => CDP-4-dehydro-3,6-dideoxy-D-glucose. CDP-4-dehydro-3,6-dideoxy-D-glucose + NAD+ + H2O <=> CDP-4-dehydro-6-deoxy-D-glucose + NADH + H+ (R03391, EC 1.17.1.1). Catalysed by CDP-4-dehydro-6-deoxyglucose reductase, E3: ascD (CT3_32030).
CDP-4-dehydro-6-deoxy-D-glucose => CDP-4-dehydro-3,6-dideoxy-D-glucose. CDP-4-dehydro-3,6-dideoxy-D-glucose + NADP+ + H2O <=> CDP-4-dehydro-6-deoxy-D-glucose + NADPH + H+ (R03392, EC 1.17.1.1). Catalysed by CDP-4-dehydro-6-deoxyglucose reductase, E3: ascD.
D-Glucose 1-phosphate <=> UDP-glucose. UTP + D-Glucose 1-phosphate <=> Diphosphate + UDP-glucose (R00289, EC 2.7.7.9). Catalysed by UTP--glucose-1-phosphate uridylyltransferase: galU-1 (CT3_07940).
N-Acetyl-alpha-D-glucosamine 1-phosphate => UDP-N-acetyl-alpha-D-glucosamine. UTP + N-Acetyl-alpha-D-glucosamine 1-phosphate <=> Diphosphate + UDP-N-acetyl-alpha-D-glucosamine (R00416, EC 2.7.7.23). Catalysed by bifunctional UDP-N-acetylglucosamine pyrophosphorylase / glucosamine-1-phosphate N-acetyltransferase: glmU (CT3_05270).

Name of this pathway: O-Antigen nucleotide sugar biosynthesis - Comamonas terrigena
KEGG pathway ctez00541
Class: Metabolism > Glycan biosynthesis and metabolism

Modules complete in this genome
CMP-KDO biosynthesis, ribulose-5P => CMP-KDO (M00063)
dTDP-L-Rha biosynthesis, Glc-1P => dTDP-L-Rha (M00793)
